Hexose metabolism in Mola mola

Class: Carbohydrate metabolism. Proteins placed by automatic annotation (unreviewed entries).

Member: aldose 1-epimerase (EC 5.1.3.3). Genes: ENSMMOG00000005354.1 (A0A3Q4AQX8)
  alpha-D-glucose = beta-D-glucose [RHEA:10264]
  alpha-D-galactose = beta-D-galactose [RHEA:28675]
Member: hexokinase (EC 2.7.1.1); glucokinase (EC 2.7.1.2). Genes: ENSMMOG00000016076.1 (A0A3Q3WSN0), ENSMMOG00000015800.1 (A0A3Q3WZ47), ENSMMOG00000015775.1 (A0A3Q4BKQ7)
  D-glucose + ATP = D-glucose 6-phosphate + ADP + H(+) [RHEA:17825]
  a D-hexose + ATP = a D-hexose 6-phosphate + ADP + H(+) [RHEA:22740]
Member: hexokinase (EC 2.7.1.1); glucokinase (EC 2.7.1.2). Genes: ENSMMOG00000013615.1 (A0A3Q3WJT9), ENSMMOG00000011665.1 (A0A3Q3WK67), ENSMMOG00000014922.1 (A0A3Q3WW15)
  D-glucose + ATP = D-glucose 6-phosphate + ADP + H(+) [RHEA:17825]
  a D-hexose + ATP = a D-hexose 6-phosphate + ADP + H(+) [RHEA:22740]
  D-fructose + ATP = D-fructose 6-phosphate + ADP + H(+) [RHEA:16125]
